L-tryptophan biosynthesis in Dialister hominis

Class: Amino-acid biosynthesis. Proteins placed by automatic annotation (unreviewed entries).

Sub-pathway: L-tryptophan from chorismate
Step 2 of 5: anthranilate phosphoribosyltransferase (EC 2.4.2.18). Genes: trpD (Dia5BBH33_15820, A0A8D4UVC5)
  N-(5-phospho-beta-D-ribosyl)anthranilate + diphosphate = 5-phospho-alpha-D-ribose 1-diphosphate + anthranilate [RHEA:11768]
Step 4 of 5: indole-3-glycerol-phosphate synthase (EC 4.1.1.48); phosphoribosylanthranilate isomerase (EC 5.3.1.24). Genes: trpCF (Dia5BBH33_15810, A0A8D5A696)
  1-(2-carboxyphenylamino)-1-deoxy-D-ribulose 5-phosphate + H(+) = (1S,2R)-1-C-(indol-3-yl)glycerol 3-phosphate + CO2 + H2O [RHEA:23476]
  N-(5-phospho-beta-D-ribosyl)anthranilate = 1-(2-carboxyphenylamino)-1-deoxy-D-ribulose 5-phosphate [RHEA:21540]
Step 5 of 5: tryptophan synthase (EC 4.2.1.20). Genes: trpA (Dia5BBH33_15790, A0A8D5A569), trpB (Dia5BBH33_15800, A0A8D5A6M6)
  (1S,2R)-1-C-(indol-3-yl)glycerol 3-phosphate + L-serine = D-glyceraldehyde 3-phosphate + L-tryptophan + H2O [RHEA:10532]
